Organism: Neisseria weixii. Proteins placed by automatic annotation (unreviewed entries).

Sub-pathway: CMP-3-deoxy-D-manno-octulosonate from 3-deoxy-D-manno-octulosonate and CTP
Step 1 of 1: 3-deoxy-manno-octulosonate cytidylyltransferase (EC 2.7.7.38). Genes: kdsB (EGK74_02430, A0A3N4N272)
  3-deoxy-alpha-D-manno-oct-2-ulosonate + CTP = CMP-3-deoxy-beta-D-manno-octulosonate + diphosphate [RHEA:23448]

Pathway: CMP-3-deoxy-D-manno-octulosonate biosynthesis (nucleotide-sugar biosynthesis) in Neisseria weixii.
